Pathway: Valine, leucine and isoleucine biosynthesis - Paraburkholderia terrae
KEGG pathway pter00290
Organism: Paraburkholderia terrae (Prokaryotes > Bacteria > Betaproteobacteria > Paraburkholderia)
Derived from the reference map by orthology, which does not show that the pathway is active here.
Class: Metabolism > Amino acid metabolism

Valine/isoleucine biosynthesis, pyruvate => valine / 2-oxobutanoate => isoleucine (module M00019, complete in this genome)
1. Pyruvate => (S)-2-Acetolactate. (S)-2-Acetolactate + CO2 <=> 2 Pyruvate (R00226, EC 2.2.1.6). Catalysed by acetolactate synthase I/II/III large subunit: ilvB (C2L65_10675), C2L65_10930, C2L65_15690, C2L65_29270, C2L65_30140, ilvB (C2L65_30465), C2L65_44905; acetolactate synthase I/III small subunit: C2L65_10670.
2. (S)-2-Acetolactate <=> 3-Hydroxy-3-methyl-2-oxobutanoic acid (R05071, EC 1.1.1.86). Catalysed by ketol-acid reductoisomerase: C2L65_10665.
3. 3-Hydroxy-3-methyl-2-oxobutanoic acid <=> (R)-2,3-Dihydroxy-3-methylbutanoate. (R)-2,3-Dihydroxy-3-methylbutanoate + NADP+ <=> 3-Hydroxy-3-methyl-2-oxobutanoic acid + NADPH + H+ (R04440, EC 1.1.1.86). Catalysed by ketol-acid reductoisomerase: C2L65_10665.
* Alternative to steps 2-3: (S)-2-Acetolactate => (R)-2,3-Dihydroxy-3-methylbutanoate. (R)-2,3-Dihydroxy-3-methylbutanoate + NADP+ <=> (S)-2-Acetolactate + NADPH + H+ (R04439, EC 1.1.1.86). Catalysed by ketol-acid reductoisomerase: C2L65_10665.
4. (R)-2,3-Dihydroxy-3-methylbutanoate => 3-Methyl-2-oxobutanoic acid. (R)-2,3-Dihydroxy-3-methylbutanoate <=> 3-Methyl-2-oxobutanoic acid + H2O (R04441, EC 4.2.1.9). Catalysed by dihydroxy-acid dehydratase: ilvD (C2L65_11590), C2L65_20585.
5. 3-Methyl-2-oxobutanoic acid => L-Valine. L-Valine + 2-Oxoglutarate <=> 3-Methyl-2-oxobutanoic acid + L-Glutamate (R01214, EC 2.6.1.42). Catalysed by branched-chain amino acid aminotransferase: C2L65_02295.
6. New starting compound: 2-Oxobutanoate => (S)-2-Aceto-2-hydroxybutanoate. Pyruvate + 2-Oxobutanoate <=> (S)-2-Aceto-2-hydroxybutanoate + CO2 (R08648, EC 2.2.1.6). Catalysed by acetolactate synthase I/II/III large subunit: ilvB, C2L65_10930, C2L65_15690, C2L65_29270, C2L65_30140, C2L65_44905; acetolactate synthase I/III small subunit: C2L65_10670.
7. (S)-2-Aceto-2-hydroxybutanoate <=> (R)-3-Hydroxy-3-methyl-2-oxopentanoate (R05069, EC 1.1.1.86). Catalysed by ketol-acid reductoisomerase: C2L65_10665.
8. (R)-3-Hydroxy-3-methyl-2-oxopentanoate <=> (R)-2,3-Dihydroxy-3-methylpentanoate. (R)-2,3-Dihydroxy-3-methylpentanoate + NADP+ <=> (R)-3-Hydroxy-3-methyl-2-oxopentanoate + NADPH + H+ (R05068, EC 1.1.1.86). Catalysed by ketol-acid reductoisomerase: C2L65_10665.
9. (R)-2,3-Dihydroxy-3-methylpentanoate => (S)-3-Methyl-2-oxopentanoic acid. (R)-2,3-Dihydroxy-3-methylpentanoate <=> (S)-3-Methyl-2-oxopentanoic acid + H2O (R05070, EC 4.2.1.9). Catalysed by dihydroxy-acid dehydratase: ilvD, C2L65_20585.
10. (S)-3-Methyl-2-oxopentanoic acid => L-Isoleucine. L-Isoleucine + 2-Oxoglutarate <=> (S)-3-Methyl-2-oxopentanoic acid + L-Glutamate (R02199, EC 2.6.1.42). Catalysed by branched-chain amino acid aminotransferase: C2L65_02295.

Leucine biosynthesis, 2-oxoisovalerate => 2-oxoisocaproate (module M00432, complete in this genome)
1. 3-Methyl-2-oxobutanoic acid + Acetyl-CoA => alpha-Isopropylmalate. alpha-Isopropylmalate + CoA <=> Acetyl-CoA + 3-Methyl-2-oxobutanoic acid + H2O (R01213, EC 2.3.3.13). Catalysed by 2-isopropylmalate synthase: leuA (C2L65_01505), C2L65_10645.
2. alpha-Isopropylmalate <=> (2R,3S)-3-Isopropylmalate. alpha-Isopropylmalate <=> 2-Isopropylmaleate + H2O (R03968, EC 4.2.1.33). Catalysed by 3-isopropylmalate/(R)-2-methylmalate dehydratase large subunit: leuC (C2L65_28650), leuC (C2L65_37735), C2L65_41350; 3-isopropylmalate/(R)-2-methylmalate dehydratase small subunit: leuD (C2L65_28640), leuD (C2L65_37740), leuD (C2L65_45165). Then: (2R,3S)-3-Isopropylmalate <=> 2-Isopropylmaleate + H2O (R04001, EC 4.2.1.33). Catalysed by 3-isopropylmalate/(R)-2-methylmalate dehydratase large subunit: leuC, C2L65_41350; 3-isopropylmalate/(R)-2-methylmalate dehydratase small subunit: leuD.
3. (2R,3S)-3-Isopropylmalate => 4-Methyl-2-oxopentanoate. (2R,3S)-3-Isopropylmalate + NAD+ <=> (2S)-2-Isopropyl-3-oxosuccinate + NADH + H+ (R04426, EC 1.1.1.85). Catalysed by 3-isopropylmalate dehydrogenase: leuB (C2L65_28635). Then: 4-Methyl-2-oxopentanoate + CO2 <=> (2S)-2-Isopropyl-3-oxosuccinate (R01652). Non-enzymatic.

Isoleucine biosynthesis, pyruvate => 2-oxobutanoate (module M00535, partly present)
1. Pyruvate => (R)-2-Methylmalate. Reaction R07399. No gene is listed for this step.
2. (R)-2-Methylmalate => 2-Methylmaleate. (R)-2-Methylmalate <=> 2-Methylmaleate + H2O (R03896, EC 4.2.1.35). Catalysed by 3-isopropylmalate/(R)-2-methylmalate dehydratase large subunit: leuC, C2L65_41350; 3-isopropylmalate/(R)-2-methylmalate dehydratase small subunit: leuD.
3. 2-Methylmaleate => D-erythro-3-Methylmalate. 2-Methylmaleate + H2O <=> D-erythro-3-Methylmalate (R03898, EC 4.2.1.35). Catalysed by 3-isopropylmalate/(R)-2-methylmalate dehydratase large subunit: leuC, C2L65_41350; 3-isopropylmalate/(R)-2-methylmalate dehydratase small subunit: leuD.
4. D-erythro-3-Methylmalate => 2-Oxobutanoate. 2-Oxobutanoate + CO2 + NADH + H+ <=> D-erythro-3-Methylmalate + NAD+ (R00994, EC 1.1.1.85). Catalysed by 3-isopropylmalate dehydrogenase: leuB.

Further reactions
* L-Threonine => 2-Oxobutanoate. L-Threonine <=> 2-Oxobutanoate + Ammonia (R00996, EC 4.3.1.19). Catalysed by threonine dehydratase: ilvA (C2L65_01855), C2L65_08355, C2L65_27885, C2L65_40700; L-serine/L-threonine ammonia-lyase: C2L65_22695.
* 3-Methyl-2-oxobutanoic acid <=> L-Valine. L-Valine + Pyruvate <=> 3-Methyl-2-oxobutanoic acid + L-Alanine (R01215, EC 2.6.1.66). Catalysed by alanine-synthesizing transaminase: C2L65_08695.
* 3-Methyl-2-oxobutanoic acid => L-Valine. L-Valine + H2O + NAD+ <=> 3-Methyl-2-oxobutanoic acid + Ammonia + NADH + H+ (R01434, EC 1.4.1.9). Catalysed by leucine dehydrogenase: C2L65_17380.
* (S)-3-Methyl-2-oxopentanoic acid => L-Isoleucine. L-Isoleucine + NAD+ + H2O <=> (S)-3-Methyl-2-oxopentanoic acid + Ammonia + NADH + H+ (R02196, EC 1.4.1.9). Catalysed by leucine dehydrogenase: C2L65_17380.
* L-Leucine <=> 4-Methyl-2-oxopentanoate. L-Leucine + H2O + NAD+ <=> 4-Methyl-2-oxopentanoate + Ammonia + NADH + H+ (R01088, EC 1.4.1.9). Catalysed by leucine dehydrogenase: C2L65_17380.
* L-Leucine <=> 4-Methyl-2-oxopentanoate. L-Leucine + 2-Oxoglutarate <=> 4-Methyl-2-oxopentanoate + L-Glutamate (R01090, EC 2.6.1.42). Catalysed by branched-chain amino acid aminotransferase: C2L65_02295.

Compounds on the reference map, across all species
Pyruvate; Acetyl-CoA; 2-Oxobutanoate; L-Leucine; 3-Methyl-2-oxobutanoic acid; L-Valine; L-Threonine; 4-Methyl-2-oxopentanoate; L-Isoleucine; (S)-3-Methyl-2-oxopentanoic acid; 2-Methylmaleate; alpha-Isopropylmalate; (R)-2-Methylmalate; 2-Isopropylmaleate; 3-Hydroxy-3-methyl-2-oxobutanoic acid; (2S)-2-Isopropyl-3-oxosuccinate; (R)-2,3-Dihydroxy-3-methylbutanoate; (2R,3S)-3-Isopropylmalate; (S)-2-Aceto-2-hydroxybutanoate; (R)-2,3-Dihydroxy-3-methylpentanoate; (S)-2-Acetolactate; D-erythro-3-Methylmalate; (R)-3-Hydroxy-3-methyl-2-oxopentanoate

Modules complete in this genome
* Valine/isoleucine biosynthesis, pyruvate => valine / 2-oxobutanoate => isoleucine (M00019)
* Isoleucine biosynthesis, threonine => 2-oxobutanoate => isoleucine (M00570)
* Leucine biosynthesis, 2-oxoisovalerate => 2-oxoisocaproate (M00432)

Related pathways
* Glycine, serine and threonine metabolism; Valine, leucine and isoleucine degradation; Pyruvate metabolism
